One carbon pool by folate - Idiomarina sp. X4
KEGG pathway idi00670
Organism: Idiomarina sp. X4 (Prokaryotes > Bacteria > other Gammaproteobacteria > Idiomarina)
The steps and any description are KEGG's general ones. This genome's genes are matched to them by orthology.
Class: Metabolism > Metabolism of cofactors and vitamins

[C1-unit interconversion, prokaryotes (module M00140, partly present)]
1. Tetrahydrofolate <=> 5,10-Methylenetetrahydrofolate. 5,10-Methylenetetrahydrofolate + Glycine + H2O <=> Tetrahydrofolate + L-Serine (R00945, EC 2.1.2.1). Catalysed by glycine hydroxymethyltransferase: glyA (CWC33_09255).
2. 5,10-Methylenetetrahydrofolate <=> 5,10-Methenyltetrahydrofolate. 5,10-Methylenetetrahydrofolate + NADP+ <=> 5,10-Methenyltetrahydrofolate + NADPH (R01220, EC 1.5.1.5). Catalysed by methylenetetrahydrofolate dehydrogenase (NADP+) / methenyltetrahydrofolate cyclohydrolase: CWC33_01305.
3. 5,10-Methenyltetrahydrofolate <=> 10-Formyltetrahydrofolate. 5,10-Methenyltetrahydrofolate + H2O <=> 10-Formyltetrahydrofolate + H+ (R01655, EC 3.5.4.9). Catalysed by methylenetetrahydrofolate dehydrogenase (NADP+) / methenyltetrahydrofolate cyclohydrolase: CWC33_01305.
4. 10-Formyltetrahydrofolate <=> Tetrahydrofolate. Reaction R00943. No gene is listed for this step.

[Further reactions]
Tetrahydrofolate <=> 5,10-Methylenetetrahydrofolate. [Protein]-S8-aminomethyldihydrolipoyllysine + Tetrahydrofolate <=> Dihydrolipoylprotein + 5,10-Methylenetetrahydrofolate + Ammonia (R04125, EC 2.1.2.10). Catalysed by glycine cleavage system T protein (aminomethyltransferase): gcvT (CWC33_08175).
5,10-Methylenetetrahydrofolate <=> Dihydrofolate. dUMP + 5,10-Methylenetetrahydrofolate <=> Dihydrofolate + dTMP (R02101, EC 2.1.1.45). Catalysed by thymidylate synthase: CWC33_03155.
Dihydrofolate <=> Tetrahydrofolate. Tetrahydrofolate + NAD+ <=> Dihydrofolate + NADH + H+ (R00936, EC 1.5.1.3). Catalysed by dihydrofolate reductase: CWC33_03295; dihydromonapterin reductase / dihydrofolate reductase: CWC33_10605.
Dihydrofolate <=> Tetrahydrofolate. Tetrahydrofolate + NADP+ <=> Dihydrofolate + NADPH + H+ (R00939, EC 1.5.1.3). Catalysed by dihydrofolate reductase: CWC33_03295; dihydromonapterin reductase / dihydrofolate reductase: CWC33_10605.
5,10-Methenyltetrahydrofolate => Folinic acid. Folinic acid <=> 5,10-Methenyltetrahydrofolate + H2O (R02300, EC 2.1.2.10). Catalysed by glycine cleavage system T protein (aminomethyltransferase): gcvT.
Folinic acid => 5,10-Methenyltetrahydrofolate. ATP + Folinic acid + H+ <=> ADP + Orthophosphate + 5,10-Methenyltetrahydrofolate (R02301, EC 6.3.3.2). Catalysed by 5-formyltetrahydrofolate cyclo-ligase: CWC33_08130.
5,10-Methenyltetrahydrofolate => Tetrahydrofolate. 5'-Phosphoribosylglycinamide + 5,10-Methenyltetrahydrofolate + H2O <=> 5'-Phosphoribosyl-N-formylglycinamide + Tetrahydrofolate (R04326, EC 2.1.2.2). Catalysed by phosphoribosylglycinamide formyltransferase 1: CWC33_10255.
10-Formyltetrahydrofolate => Tetrahydrofolate. L-Methionyl-tRNA + 10-Formyltetrahydrofolate <=> Tetrahydrofolate + N-Formylmethionyl-tRNA (R03940, EC 2.1.2.9). Catalysed by methionyl-tRNA formyltransferase: CWC33_05415, CWC33_02965.
10-Formyltetrahydrofolate <=> Tetrahydrofolate. 10-Formyltetrahydrofolate + 5'-Phosphoribosylglycinamide <=> Tetrahydrofolate + 5'-Phosphoribosyl-N-formylglycinamide (R04325, EC 2.1.2.2). Catalysed by phosphoribosylglycinamide formyltransferase 1: CWC33_10255.
10-Formyltetrahydrofolate <=> Tetrahydrofolate. 10-Formyltetrahydrofolate + 1-(5'-Phosphoribosyl)-5-amino-4-imidazolecarboxamide <=> Tetrahydrofolate + 1-(5'-Phosphoribosyl)-5-formamido-4-imidazolecarboxamide (R04560, EC 2.1.2.3). Catalysed by phosphoribosylaminoimidazolecarboxamide formyltransferase / IMP cyclohydrolase: purH (CWC33_07260).
Folate => Tetrahydrofolate. Tetrahydrofolate + 2 NAD+ <=> Folate + 2 NADH + 2 H+ (R00937, EC 1.5.1.3). Catalysed by dihydrofolate reductase: CWC33_03295.
Folate => Tetrahydrofolate. Tetrahydrofolate + 2 NADP+ <=> Folate + 2 NADPH + 2 H+ (R00940, EC 1.5.1.3). Catalysed by dihydrofolate reductase: CWC33_03295.
Folate <=> Dihydrofolate. Dihydrofolate + NAD+ <=> Folate + NADH + H+ (R02235, EC 1.5.1.3). Catalysed by dihydrofolate reductase: CWC33_03295.
Folate <=> Dihydrofolate. Dihydrofolate + NADP+ <=> Folate + NADPH + H+ (R02236, EC 1.5.1.3). Catalysed by dihydrofolate reductase: CWC33_03295.

[Modules complete in this genome]
Tetrahydrofolate biosynthesis, GTP => THF (M00126)
Methionine degradation (M00035)
Cysteine biosynthesis, homocysteine + serine => cysteine (M00338)
Betaine biosynthesis, choline => betaine (M00555)
Glycine cleavage system (M00621)
